mmsyn_V5_bmb_sw_exnh3_01 (SystemsBioinformatics/ecmtool), a genome-scale metabolic model of synthetic bacterium JCVI-Syn3A: subsystems with one or two reactions
The model file names no subsystems; reactions are grouped by the subsystem or pathway that their identifiers have in BiGG, VMH, KEGG or MetaCyc, so a group may be only a fragment of its pathway.

1. Phosphotransacetylase, EC 2.3.1.8
   Acetyl-CoA + Phosphate -> Acetyl phosphate + CoA  (cytosol)
   Genes: MMSYN1_0229
2. Acetate kinase, EC 2.7.2.1, 2.7.2.15
   Acetyl phosphate + ADP -> Acetate + ATP  (cytosol)
   Genes: MMSYN1_0230
Subsystem: Pyruvate metabolism

1. Phosphoribosylpyrophosphate synthetase, EC 2.7.6.1
   ATP + D-ribose 5-phosphate -> AMP + H+ + 5-Phospho-alpha-D-ribose 1-diphosphate  (cytosol)
   Genes: MMSYN1_0831
Subsystem: Histidine metabolism

1. Thioredoxin reductase (NADPH), EC 1.6.4.5, 1.8.1.9
   H+ + NADPH + Oxidized thioredoxin -> NADP+ + Reduced thioredoxin  (cytosol)
   Genes: MMSYN1_0819 and MMSYN1_0065
2. Calcium transport via ABC system, EC 3.6.3, 3.6.3.8
   ATP [cytosol] + Calcium [extracellular space] + H2O [cytosol] -> ADP [cytosol] + Calcium [cytosol] + H+ [cytosol] + Phosphate [cytosol]
   Genes: MMSYN1_0879
Subsystem: Oxidative Phosphorylation

1. Inorganic diphosphatase, EC 3.6.1.1
   H2O + Diphosphate -> H+ + 2 Phosphate  (cytosol)
   Genes: MMSYN1_0344
Subsystem: Anaplerotic Reactions

1. Deoxyadenosine kinase, EC 2.7.1.145, 2.7.1.74, 2.7.1.76
   ATP + Deoxyadenosine -> ADP + DAMP + H+  (cytosol)
   Genes: MMSYN1_0330 or MMSYN1_0382
Subsystem: Purine metabolism

1. Pyruvate kinase(5), EC 2.7.1.40
   DADP + H+ + Phosphoenolpyruvate -> DATP + Pyruvate  (cytosol)
   Genes: MMSYN1_0221
2. DCMP deaminase, EC 3.5.4.12
   DCMP + H2O -> DUMP + NH3  (cytosol)
   Genes: MMSYN1_0515
Subsystem: Pyrimidine metabolism

1. CTP synthase (glutamine), EC 6.3.4.2
   ATP + L-Glutamine + H2O + UTP -> ADP + CTP + L-Glutamate + 2 H+ + Phosphate  (cytosol)
   Genes: MMSYN1_0129
Subsystem: Purine and Pyrimidine Biosynthesis

1. Acyl Carrier Protein Synthase, EC 3, 3.6.1.-
   apoprotein (acyl carrier protein) + CoA -> Acyl carrier protein + H+ + Adenosine 3',5'-bisphosphate  (cytosol)
   Genes: MMSYN1_0513 and MMSYN1_0621
Subsystem: Vitamins and Cofactor Biosynthesis

1. 3',5'-bisphosphate nucleotidase, EC 3.1.3.7, 3.1.3.97
   H2O + Adenosine 3',5'-bisphosphate -> AMP + Phosphate  (cytosol)
   Genes: MMSYN1_0139
Subsystem: Cysteine Metabolism

1. 1-acylglycerol-3-phosphate O-acyltransferase
   1-acyl-glycerol 3-phosphate + ACP-R -> Acyl carrier protein + phosphatidic acid  (cytosol)
   Genes: MMSYN1_0512
Subsystem: Cell Wall/Membrane/Envelope Metabolism

1. GALU
   D-Glucose 1-phosphate + H+ + UTP -> Diphosphate + UDP-glucose  (cytosol)
   Genes: MMSYN1_0115
Subsystem: Galactose metabolism

1. UDPgalactopyranose mutase, EC 5.4.99.9
   UDP-galactose -> UDP-galactofuranose  (cytosol)
   Genes: MMSYN1_0814
Subsystem: Cell Envelope Biosynthesis

1. Glutamyl-tRNA(Gln) amidotransferase, EC 6.3.5.7
   ATP + L-Glutamine + L-glutamyl-tRNA(Gln) + H2O -> ADP + L-Glutaminyl-tRNA(Gln) + L-Glutamate + H+ + Phosphate  (cytosol)
   Genes: MMSYN1_0687 and MMSYN1_0688 and MMSYN1_0689
Subsystem: Glutamate metabolism

1. Glutamyl-tRNA synthetase (Gln), EC 6.1.1.24
   ATP + L-Glutamate + TRNA(Gln) -> AMP + L-glutamyl-tRNA(Gln) + Diphosphate  (cytosol)
   Genes: MMSYN1_0126
Subsystem: tRNA Metabolism

1. Methylenetetrahydrofolate dehydrogenase (NADP), EC 1.5.1.5
   5,10-methylenetetrahydrofolate tri-L-glutamate + NADP+ -> 5,10-methenyltetrahydrofolate tri-L-glutamate + NADPH  (cytosol)
   Genes: MMSYN1_0684
2. 5 formethyltetrahydrofolate cyclo ligase, EC 6.3.3.2
   5-formyltetrahydrofolate tri-L-glutamate + ATP -> ADP + 5,10-methenyltetrahydrofolate tri-L-glutamate + Phosphate  (cytosol)
   Genes: MMSYN1_0443
Subsystem: Folate Metabolism

1. GHMT2
   H2O + 5,10-methenyltetrahydrofolate tri-L-glutamate -> 5-formyltetrahydrofolate tri-L-glutamate + H+  (cytosol)
   Genes: MMSYN1_0799
Subsystem: Glycine, serine, alanine, and threonine metabolism